L-histidine degradation into L-glutamate in Metapseudomonas resinovorans NBRC 106553

Class: Amino-acid degradation. Proteins placed by automatic annotation (unreviewed entries).

Sub-pathway: N-formimidoyl-L-glutamate from L-histidine
Step 1 of 3: histidine ammonia-lyase (EC 4.3.1.3). Genes: hutH (PCA10_53070, S6BPV7)
  L-histidine = trans-urocanate + NH4(+) [RHEA:21232]
Step 2 of 3: urocanate hydratase (EC 4.2.1.49). Genes: hutU (PCA10_53090, S6B1G9)
  4-imidazolone-5-propanoate = trans-urocanate + H2O [RHEA:13101]
Step 3 of 3: imidazolonepropionase (EC 3.5.2.7). Genes: hutI (PCA10_53020, S6BPV1)
  4-imidazolone-5-propanoate + H2O = N-formimidoyl-L-glutamate [RHEA:23660]
